Organism: Streptomyces griseoloalbus. Proteins placed by automatic annotation (unreviewed entries).

Sub-pathway: N-formimidoyl-L-glutamate from L-histidine
Step 1 of 3: histidine ammonia-lyase (EC 4.3.1.3). Genes: hutH (FHS32_001055, A0A7W8BJ59)
  L-histidine = trans-urocanate + NH4(+) [RHEA:21232]
Step 2 of 3: urocanate hydratase (EC 4.2.1.49). Genes: hutU (FHS32_006257, A0A7W8FCL0)
  4-imidazolone-5-propanoate = trans-urocanate + H2O [RHEA:13101]
Step 3 of 3: imidazolonepropionase (EC 3.5.2.7). Genes: hutI (FHS32_006254, A0A7W8FBN7)
  4-imidazolone-5-propanoate + H2O = N-formimidoyl-L-glutamate [RHEA:23660]

Pathway: L-histidine degradation into L-glutamate (amino-acid degradation) in Streptomyces griseoloalbus.
